Oxidative phosphorylation - Pseudomonas zeae
KEGG pathway pze00190
Organism: Pseudomonas zeae (Prokaryotes > Bacteria > other Gammaproteobacteria > Pseudomonas)
Projected from a reference pathway through KEGG orthologs, so not all of it need apply to this organism.
Class: Metabolism > Energy metabolism

## Reactions
  Succinate + Quinone => Fumarate + Hydroquinone. Quinone + Succinate <=> Hydroquinone + Fumarate (R02164, EC 1.3.5.1). Catalysed by succinate dehydrogenase flavoprotein subunit: sdhA (HU754_009610); succinate dehydrogenase iron-sulfur subunit: HU754_009615; succinate dehydrogenase cytochrome b subunit: sdhC (HU754_009600); succinate dehydrogenase membrane anchor subunit: sdhD (HU754_009605).
  Ubiquinone + NADH + H+ => Ubiquinol + NAD+. Ubiquinone + NADH + H+ + 4 H+ <=> Ubiquinol + NAD+ + 4 H+ (R11945, EC 7.1.1.2). Catalysed by NADH-quinone oxidoreductase subunit E: nuoE (HU754_011475); NADH-quinone oxidoreductase subunit F: nuoF (HU754_011470); NADH-quinone oxidoreductase subunit G: nuoG (HU754_011465); NADH-quinone oxidoreductase subunit H: nuoH (HU754_011460); NADH-quinone oxidoreductase subunit I: nuoI (HU754_011455); NADH-quinone oxidoreductase subunit J: nuoJ (HU754_011450); NADH-quinone oxidoreductase subunit K: nuoK (HU754_011445); NADH-quinone oxidoreductase subunit L: nuoL (HU754_011440); NADH-quinone oxidoreductase subunit M: nuoM (HU754_011435); NADH-quinone oxidoreductase subunit N: nuoN (HU754_011430); NADH-quinone oxidoreductase subunit C/D: nuoC (HU754_011480).

## Other genes on the map
  HU754_011490: NADH-quinone oxidoreductase subunit
  HU754_011485: NADH-quinone oxidoreductase subunit
  HU754_016725: NAD(P)/FAD-dependent oxidoreductase [K03885; EC 1.6.5.9]
  HU754_025650: NAD(P)/FAD-dependent oxidoreductase [K03885; EC 1.6.5.9]
  petA (HU754_024855): ubiquinol-cytochrome c reductase iron-sulfur subunit [K00411; EC 7.1.1.8]
  HU754_024850: cytochrome bc complex cytochrome b subunit [K00412]
  HU754_024845: cytochrome c1 [K00413]
  cyoE (HU754_001385): heme o synthase [K02257; EC 2.5.1.141]
  cyoE (HU754_024600): heme o synthase [K02257; EC 2.5.1.141]
  cyoD (HU754_024605): cytochrome o ubiquinol oxidase subunit IV [K02300]
  HU754_001410: cytochrome c oxidase subunit 3 [K02276; EC 7.1.1.9]
  ctaD (HU754_001420): cytochrome c oxidase subunit I [K02274; EC 7.1.1.9]
  coxB (HU754_001425): cytochrome c oxidase subunit II [K02275; EC 7.1.1.9]
  HU754_001415: cytochrome c oxidase assembly protein [K02258]
  HU754_001390: COX15/CtaA family protein [K02259; EC 1.17.99.9]
  ccoN (HU754_010735): cytochrome-c oxidase, cbb3-type subunit I [K00404; EC 7.1.1.9]
  ccoN (HU754_010755): cytochrome-c oxidase, cbb3-type subunit I [K00404; EC 7.1.1.9]
  ccoN (HU754_016065): cytochrome-c oxidase, cbb3-type subunit I [K00404; EC 7.1.1.9]
  ccoO (HU754_010730): cytochrome-c oxidase, cbb3-type subunit II [K00405]
  ccoO (HU754_010750): cytochrome-c oxidase, cbb3-type subunit II [K00405]
  HU754_010725: CcoQ/FixQ family Cbb3-type cytochrome c oxidase assembly chaperone [K00407]
  HU754_010745: cbb3-type cytochrome c oxidase subunit 3 [K00407]
  ccoP (HU754_010720): cytochrome-c oxidase, cbb3-type subunit III [K00406]
  ccoP (HU754_010740): cytochrome-c oxidase, cbb3-type subunit III [K00406]
  cyoC (HU754_024610): cytochrome o ubiquinol oxidase subunit III [K02299]
  cyoB (HU754_024615): cytochrome o ubiquinol oxidase subunit I [K02298; EC 7.1.1.3]
  cyoA (HU754_024620): ubiquinol oxidase subunit II [K02297; EC 7.1.1.3]
  HU754_012435: cytochrome ubiquinol oxidase subunit I [K00425; EC 7.1.1.7]
  HU754_025990: cytochrome ubiquinol oxidase subunit I [K00425; EC 7.1.1.7]
  cydB (HU754_012440): cytochrome d ubiquinol oxidase subunit II [K00426; EC 7.1.1.7]
  cydB (HU754_025985): cytochrome d ubiquinol oxidase subunit II [K00426; EC 7.1.1.7]
  HU754_011750: cytochrome c family protein [K08738]
  HU754_023640: cache domain-containing protein [K08738]
  atpA (HU754_000965): F0F1 ATP synthase subunit alpha [K02111; EC 7.1.2.2, 7.2.2.1]
  atpD (HU754_000955): F0F1 ATP synthase subunit beta [K02112; EC 7.1.2.2, 7.2.2.1]
  atpG (HU754_000960): F0F1 ATP synthase subunit gamma [K02115]
  HU754_000970: F0F1 ATP synthase subunit delta [K02113]
  HU754_000950: F0F1 ATP synthase subunit epsilon [K02114]
  atpB (HU754_000985): F0F1 ATP synthase subunit [K02108]
  HU754_000975: F0F1 ATP synthase subunit
  atpE (HU754_000980): F0F1 ATP synthase subunit [K02110]

## Modules complete in this genome
  Cytochrome c oxidase, cbb3-type (M00156)
  NADH:quinone oxidoreductase, prokaryotes (M00144)
  Succinate dehydrogenase, prokaryotes (M00149)
  Cytochrome bc1 complex respiratory unit (M00151)
  Cytochrome c oxidase, prokaryotes (M00155)
  Cytochrome o ubiquinol oxidase (M00417)
  F-type ATPase, prokaryotes and chloroplasts (M00157)
